ABA biosynthesis and mediated signaling

Organism: Triticum urartu
Source: Plant Reactome R-TUR-3899368

Inferred computationally, by protein orthology, from the curated rice pathway; names of forms and residue numbers follow that pathway's proteins.

Part of: Hormone signaling, transport, and metabolism
Contains the pathways:
- Abscisic acid biosynthesis
- Abscisic acid (ABA) mediated signaling

Members (sub-pathways included) (20): ABA2, LOC125507669, LOC125507993, LOC125510893, LOC125510896, LOC125514155, LOC125517384, LOC125522901, LOC125525922, LOC125526541, LOC125527099, LOC125529154, LOC125532389, LOC125539684, LOC125545264, TuG1812G0200002343.01, TuG1812G0200004510.01, TuG1812G0300005581.01, TuG1812G0500004586.01, TuG1812S0002912400.01